Organism: Gossypium hirsutum
Source: MapMan bin assignment (PLAZA 5.0)

Subunit TOP6A (2):
Gohir.A04G077200 Gohir.D04G116300

Subunit TOP6B (2):
Gohir.A13G215400, Gohir.D13G219100

MapMan bin: Cell cycle organisation > DNA replication > endoreduplication > somatic DNA topoisomerase VI complex
Identifier: 13.2.6.1
Parent bin: Cell cycle organisation > DNA replication > endoreduplication
Child terms with annotated genes: Cell cycle organisation > DNA replication > endoreduplication > somatic DNA topoisomerase VI complex > subunit TOP6A (2); Cell cycle organisation > DNA replication > endoreduplication > somatic DNA topoisomerase VI complex > subunit TOP6B (2)
